Organism: Panicum hallii
Source: MapMan bin assignment (PLAZA 5.0)

Genes assigned to this bin (4):
Pahal.1G378300, Pahal.1G396900, Pahal.6G262600, Pahal.6G262700

MapMan bin: Vesicle trafficking > post-Golgi trafficking > vesicle tethering > RAB-GTPase membrane association > RAB-GTPase geranylgeranyltransferase (RGT) complex > subunit beta
Identifier: 22.3.4.4.1.2
Parent bin: Vesicle trafficking > post-Golgi trafficking > vesicle tethering > RAB-GTPase membrane association > RAB-GTPase geranylgeranyltransferase (RGT) complex
